A KEGG organism pathway
Organism: Advenella alkanexedens (Prokaryotes > Bacteria > Betaproteobacteria > Advenella)
The steps and any description are KEGG's general ones. This genome's genes are matched to them by orthology.

## Reactions
  L-Tyrosine => L-Tyrosyl-tRNA(Tyr). ATP + L-Tyrosine + tRNA(Tyr) <=> AMP + Diphosphate + L-Tyrosyl-tRNA(Tyr) (R02918, EC 6.1.1.1). Catalysed by tyrosyl-tRNA synthetase: tyrS (Q3V95_03725).
  L-Alanine => L-Alanyl-tRNA. ATP + L-Alanine + tRNA(Ala) <=> AMP + Diphosphate + L-Alanyl-tRNA (R03038, EC 6.1.1.7). Catalysed by alanyl-tRNA synthetase: alaS (Q3V95_09165).
  L-Arginine => L-Arginyl-tRNA(Arg). ATP + L-Arginine + tRNA(Arg) <=> AMP + Diphosphate + L-Arginyl-tRNA(Arg) (R03646, EC 6.1.1.19). Catalysed by arginyl-tRNA synthetase: argS (Q3V95_00625).
  L-Asparaginyl-tRNA(Asn) => L-Aspartyl-tRNA(Asn). L-Asparaginyl-tRNA(Asn) + L-Glutamate + Orthophosphate + ADP <=> L-Aspartyl-tRNA(Asn) + L-Glutamine + ATP + H2O (R04212, EC 6.3.5.6). Catalysed by aspartyl-tRNA(Asn)/glutamyl-tRNA(Gln) amidotransferase subunit A: gatA (Q3V95_03275); aspartyl-tRNA(Asn)/glutamyl-tRNA(Gln) amidotransferase subunit B: gatB (Q3V95_03270); aspartyl-tRNA(Asn)/glutamyl-tRNA(Gln) amidotransferase subunit C: gatC (Q3V95_03280).
  L-Cysteine => L-Cysteinyl-tRNA(Cys). ATP + L-Cysteine + tRNA(Cys) <=> AMP + Diphosphate + L-Cysteinyl-tRNA(Cys) (R03650, EC 6.1.1.16). Catalysed by cysteinyl-tRNA synthetase: cysS (Q3V95_05695).
  L-Glutamine => Glutaminyl-tRNA. ATP + L-Glutamine + tRNA(Gln) <=> AMP + Diphosphate + Glutaminyl-tRNA (R03652, EC 6.1.1.18). Catalysed by glutaminyl-tRNA synthetase: Q3V95_12540.
  Glutaminyl-tRNA => L-Glutamyl-tRNA(Gln). Glutaminyl-tRNA + L-Glutamate + Orthophosphate + ADP <=> L-Glutamyl-tRNA(Gln) + L-Glutamine + ATP + H2O (R03905, EC 6.3.5.7). Catalysed by aspartyl-tRNA(Asn)/glutamyl-tRNA(Gln) amidotransferase subunit A: gatA; aspartyl-tRNA(Asn)/glutamyl-tRNA(Gln) amidotransferase subunit B: gatB; aspartyl-tRNA(Asn)/glutamyl-tRNA(Gln) amidotransferase subunit C: gatC.
  Glycine => Glycyl-tRNA(Gly). ATP + Glycine + tRNA(Gly) <=> AMP + Diphosphate + Glycyl-tRNA(Gly) (R03654, EC 6.1.1.14). Catalysed by glycyl-tRNA synthetase alpha chain: glyQ (Q3V95_12430); glycyl-tRNA synthetase beta chain: glyS (Q3V95_12435).
  L-Histidine => L-Histidyl-tRNA(His). ATP + L-Histidine + tRNA(His) <=> AMP + Diphosphate + L-Histidyl-tRNA(His) (R03655, EC 6.1.1.21). Catalysed by histidyl-tRNA synthetase: hisS (Q3V95_09365).
  L-Isoleucine => L-Isoleucyl-tRNA(Ile). ATP + L-Isoleucine + tRNA(Ile) <=> AMP + Diphosphate + L-Isoleucyl-tRNA(Ile) (R03656, EC 6.1.1.5). Catalysed by isoleucyl-tRNA synthetase: ileS (Q3V95_07145).
  L-Leucine => L-Leucyl-tRNA. ATP + L-Leucine + tRNA(Leu) <=> AMP + Diphosphate + L-Leucyl-tRNA (R03657, EC 6.1.1.4). Catalysed by leucyl-tRNA synthetase: leuS (Q3V95_06460).
  L-Lysine => L-Lysyl-tRNA. ATP + L-Lysine + tRNA(Lys) <=> AMP + Diphosphate + L-Lysyl-tRNA (R03658, EC 6.1.1.6). Catalysed by lysyl-tRNA synthetase, class II: lysS (Q3V95_09065).
  L-Methionine => L-Methionyl-tRNA. ATP + L-Methionine + tRNA(Met) <=> AMP + Diphosphate + L-Methionyl-tRNA (R03659, EC 6.1.1.10). Catalysed by methionyl-tRNA synthetase: metG (Q3V95_04150).
  L-Methionyl-tRNA + 10-Formyltetrahydrofolate <=> Tetrahydrofolate + N-Formylmethionyl-tRNA (R03940, EC 2.1.2.9). Catalysed by methionyl-tRNA formyltransferase: fmt (Q3V95_02830).
  L-Phenylalanine => L-Phenylalanyl-tRNA(Phe). ATP + L-Phenylalanine + tRNA(Phe) <=> AMP + Diphosphate + L-Phenylalanyl-tRNA(Phe) (R03660, EC 6.1.1.20). Catalysed by phenylalanyl-tRNA synthetase alpha chain: pheS (Q3V95_10205); phenylalanyl-tRNA synthetase beta chain: pheT (Q3V95_10200).
  L-Proline => L-Prolyl-tRNA(Pro). ATP + L-Proline + tRNA(Pro) <=> AMP + Diphosphate + L-Prolyl-tRNA(Pro) (R03661, EC 6.1.1.15). Catalysed by prolyl-tRNA synthetase: Q3V95_04610.
  L-Serine => L-Seryl-tRNA(Ser). ATP + L-Serine + tRNA(Ser) <=> AMP + Diphosphate + L-Seryl-tRNA(Ser) (R03662, EC 6.1.1.11). Catalysed by seryl-tRNA synthetase: serS (Q3V95_11930).
  L-Threonine => L-Threonyl-tRNA(Thr). ATP + L-Threonine + tRNA(Thr) <=> AMP + Diphosphate + L-Threonyl-tRNA(Thr) (R03663, EC 6.1.1.3). Catalysed by threonyl-tRNA synthetase: thrS (Q3V95_10275).
  L-Tryptophan => L-Tryptophanyl-tRNA(Trp). ATP + L-Tryptophan + tRNA(Trp) <=> AMP + Diphosphate + L-Tryptophanyl-tRNA(Trp) (R03664, EC 6.1.1.2). Catalysed by tryptophanyl-tRNA synthetase: Q3V95_06055.
  L-Valine => L-Valyl-tRNA(Val). ATP + L-Valine + tRNA(Val) <=> AMP + Diphosphate + L-Valyl-tRNA(Val) (R03665, EC 6.1.1.9). Catalysed by valyl-tRNA synthetase: Q3V95_09390.
  L-Aspartate => L-Aspartyl-tRNA(Asp). tRNA(Asp) + L-Aspartate + ATP <=> L-Aspartyl-tRNA(Asp) + Diphosphate + AMP (R05577, EC 6.1.1.12). Catalysed by aspartyl-tRNA synthetase: aspS (Q3V95_02470).
  L-Glutamate => L-Glutamyl-tRNA(Glu). tRNA(Glu) + L-Glutamate + ATP <=> L-Glutamyl-tRNA(Glu) + Diphosphate + AMP (R05578, EC 6.1.1.17). Catalysed by glutamyl-tRNA synthetase: gltX (Q3V95_03650).
  L-Serine => L-Seryl-tRNA(Sec). ATP + L-Serine + tRNA(Sec) <=> AMP + Diphosphate + L-Seryl-tRNA(Sec) (R08218, EC 6.1.1.11). Catalysed by seryl-tRNA synthetase: serS.

## Other genes on the map
  Q3V95_12970: tRNA-Asp [K14221]
  Q3V95_05540: tRNA-His [K14226]

The pathway described above: Aminoacyl-tRNA biosynthesis - Advenella alkanexedens
KEGG pathway aaln00970
Class: Genetic Information Processing > Translation
